MapMan bin: RNA processing > organelle machinery > RNA modification > C-to-U RNA editing > PPR-type RNA editing factor activities > RNA editing factor (MEF22)
Species: Lonicera japonica
Database: MapMan bin assignment (PLAZA 5.0)
Identifier: 16.11.3.3.4.17
Parent bin: RNA processing > organelle machinery > RNA modification > C-to-U RNA editing > PPR-type RNA editing factor activities

Genes assigned to this bin (1):
- Lj8P120T23
